Arginine biosynthesis in Mycetohabitans rhizoxinica HKI 454

Genome GCF_000198775.1 (Betaproteobacteria); 10 of 12 orthologous groups present.

- ArgA, N-acetylglutamate synthase (COG1246; EC 2.3.1.1): RBRH_RS13640 (WP_049786578.1, 451 aa)
- ArgJ, Glutamate N-acetyltransferase (ornithine transacetylase) (COG1364; EC 2.3.1.1;EC 2.3.1.35): RBRH_RS01340 (WP_013434085.1, 413 aa)
- ArgB, N-acetylglutamate kinase (COG0548; EC 2.7.2.8): RBRH_RS11955 (WP_041753922.1, 299 aa), RBRH_RS13640 (WP_049786578.1, 451 aa)
- ArgC, N-acetyl-gamma-glutamylphosphate reductase (COG0002; EC 1.2.1.38): RBRH_RS01125 (WP_013434047.1, 315 aa)
- ArgD, Acetylornithine aminotransferase (COG0160; EC 2.6.1.11): RBRH_RS13005 (WP_157864524.1, 468 aa)
- ArgD, Acetylornithine aminotransferase (COG4992; EC 2.6.1.11;EC 2.6.1.17): RBRH_RS02355 (WP_013434330.1, 395 aa)
- ArgE, Acetylornithine deacetylase (COG0624; EC 3.5.1.16): RBRH_RS06380 (WP_013435239.1, 379 aa), RBRH_RS07215 (WP_041753582.1, 417 aa), RBRH_RS13180 (WP_013428543.1, 421 aa)
- CarA, Carbamoylphosphate synthase small subunit (COG0505; EC 6.3.5.5): RBRH_RS03585 (WP_041753190.1, 386 aa)
- ArgF, Ornithine carbamoyltransferase (COG0078; EC 2.1.3.3): RBRH_RS02010 (WP_013434234.1, 310 aa)
- ArgG, Argininosuccinate synthase (COG0137; EC 6.3.4.5): RBRH_RS13810 (WP_013428704.1, 452 aa)
Not found in this genome: CarB (COG0458), ArgH (COG0165)
